L-lysine degradation via saccharopine pathway in Citrobacter rodentium ICC168

Class: Amino-acid degradation. Proteins placed by automatic annotation (unreviewed entries).

Sub-pathway: glutaryl-CoA from L-lysine
Step 6 of 6: dihydrolipoyllysine-residue succinyltransferase (EC 2.3.1.61). Genes: sucB (ROD_07241, D2TPD1)
  N(6)-[(R)-dihydrolipoyl]-L-lysyl-[protein] + succinyl-CoA = N(6)-[(R)-S(8)-succinyldihydrolipoyl]-L-lysyl-[protein] + CoA [RHEA:15213]
